L-proline degradation into L-glutamate in Herminiimonas fonticola

Class: Amino-acid degradation. Proteins placed by automatic annotation (unreviewed entries).

Sub-pathway: L-glutamate from L-proline
Step 2 of 2: L-glutamate gamma-semialdehyde dehydrogenase (EC 1.2.1.88); proline dehydrogenase (EC 1.5.5.2). Genes: EV677_1303 (A0A4V3BWE8)
  L-glutamate 5-semialdehyde + NAD(+) + H2O = L-glutamate + NADH + 2 H(+) [RHEA:30235]
  L-proline + a quinone = (S)-1-pyrroline-5-carboxylate + a quinol + H(+) [RHEA:23784]
